Thiamine diphosphate biosynthesis in Caballeronia choica

Class: Cofactor biosynthesis. Proteins placed by automatic annotation (unreviewed entries).

Sub-pathway: 4-methyl-5-(2-phosphoethyl)-thiazole from 5-(2-hydroxyethyl)-4-methylthiazole
Step 1 of 1: hydroxyethylthiazole kinase (EC 2.7.1.50). Genes: thiM (AWB68_02038, A0A158HIA7)
  5-(2-hydroxyethyl)-4-methylthiazole + ATP = 4-methyl-5-(2-phosphooxyethyl)-thiazole + ADP + H(+) [RHEA:24212]

Sub-pathway: thiamine phosphate from 4-amino-2-methyl-5-diphosphomethylpyrimidine and 4-methyl-5-(2-phosphoethyl)-thiazole
Step 1 of 1: thiamine phosphate synthase (EC 2.5.1.3). Genes: thiE (AWB68_02037, A0A158HII8)
  2-[(2R,5Z)-2-carboxy-4-methylthiazol-5(2H)-ylidene]ethyl phosphate + 4-amino-2-methyl-5-(diphosphooxymethyl)pyrimidine + 2 H(+) = thiamine phosphate + CO2 + diphosphate [RHEA:47844]
  2-(2-carboxy-4-methylthiazol-5-yl)ethyl phosphate + 4-amino-2-methyl-5-(diphosphooxymethyl)pyrimidine + 2 H(+) = thiamine phosphate + CO2 + diphosphate [RHEA:47848]
  4-methyl-5-(2-phosphooxyethyl)-thiazole + 4-amino-2-methyl-5-(diphosphooxymethyl)pyrimidine + H(+) = thiamine phosphate + diphosphate [RHEA:22328]

Sub-pathway: thiamine diphosphate from thiamine phosphate
Step 1 of 1: thiamine-phosphate kinase (EC 2.7.4.16). Genes: thiL (AWB68_05100, A0A158K8D9)
  thiamine phosphate + ATP = thiamine diphosphate + ADP [RHEA:15913]

Not placed at a step:
Member: phosphomethylpyrimidine synthase (EC 4.1.99.17). Genes: thiC (AWB68_03611, A0A158J9E3)
  5-amino-1-(5-phospho-beta-D-ribosyl)imidazole + S-adenosyl-L-methionine = 4-amino-2-methyl-5-(phosphooxymethyl)pyrimidine + CO + 5'-deoxyadenosine + formate + L-methionine + 3 H(+) [RHEA:24840]
Member: thiazole synthase (EC 2.8.1.10). Genes: thiG (AWB68_01927, A0A158HFT4)
  [ThiS sulfur-carrier protein]-C-terminal-Gly-aminoethanethioate + 2-iminoacetate + 1-deoxy-D-xylulose 5-phosphate = [ThiS sulfur-carrier protein]-C-terminal Gly-Gly + 2-[(2R,5Z)-2-carboxy-4-methylthiazol-5(2H)-ylidene]ethyl phosphate + 2 H2O + H(+) [RHEA:26297]
Other members. Genes: AWB68_00709 (A0A158FJH3), AWB68_02036 (A0A158HJQ0)
